One subsystem of AGORA2 Enterobacter mori LMG 25706, a genome-scale metabolic model of Enterobacter mori LMG 25706, version 2.01: 14 reactions and 16 genes.

reaction | equation | compartment | EC | gene rule | PMID
3-deoxy-D-arabino-heptulosonate 7-phosphate synthetase | D-Erythrose 4-phosphate + H2O + Phosphoenolpyruvate -> 2-Dehydro-3-deoxy-D-arabino-heptonate 7-phosphate + phosphate | cytosol | 4.1.2.15 | unknown gene and (ENTMO_RS0110305 or ENTMO_RS0107465 or ENTMO_RS0118235) and unknown gene | -
3-dehydroquinate synthase | 2-Dehydro-3-deoxy-D-arabino-heptonate 7-phosphate -> 3-Dehydroquinate + phosphate | cytosol | 4.2.3.4 | ENTMO_RS0122175 | -
3-dehydroquinate dehydratase, irreversible | 3-Dehydroquinate -> 3-Dehydroshikimate + H2O | cytosol | 4.2.1.10 | ENTMO_RS0121845 | -
shikimate dehydrogenase | 3-Dehydroshikimate + H+ + NADPH <-> NADP+ + Shikimate | cytosol | 1.1.1.25 | - | -
shikimate kinase | ATP + Shikimate -> ADP + H+ + Shikimate 5-phosphate | cytosol | 2.7.1.71 | ENTMO_RS0122180 or ENTMO_RS0105685 | -
3-phosphoshikimate 1-carboxyvinyltransferase | Phosphoenolpyruvate + Shikimate 5-phosphate <-> 5-O-(1-Carboxyvinyl)-3-phosphoshikimate + phosphate | cytosol | 2.5.1.19 | ENTMO_RS0108425 | -
chorismate synthase | 5-O-(1-Carboxyvinyl)-3-phosphoshikimate -> chorismate + phosphate | cytosol | 4.2.3.5 | ENTMO_RS0116365 | -
chorismate mutase | chorismate -> Prephenate | cytosol | 5.4.99.5 | ENTMO_RS0114210 | -
prephenate dehydratase | H+ + Prephenate -> CO2 + H2O + keto-phenylpyruvate | cytosol | 4.2.1.51 | ENTMO_RS0118220 | -
Phenylalanine Transaminase | 2-Oxoglutarate + L-phenylalanine <-> L-glutamate + keto-phenylpyruvate | cytosol | 2.6.1.1, 2.6.1.42, 2.6.1.5, 2.6.1.57, 2.6.1.58, 2.6.1.9 | ENTMO_RS0114010 and unknown gene | -
Phenylpropanoate Dioxygenase | H+ + NADH + O2 + Phenylpropanoate -> cis-3-(3-carboxyethyl)-3,5-cyclohexadiene-1,2-diol + NAD+ | cytosol | 1.14.12.19 | unknown gene and ENTMO_RS0120105 | -
Quinate:pyrroloquinoline-quinone 5-oxidoreductase | Pyrroloquinoline-quinone + Quinate -> 3-Dehydroquinate + Reduced pyrroloquinoline-quinone | cytosol | 1.1.99.25 | ENTMO_RS0111950 | -
Phenylacetaldehyde:NAD+ Oxidoreductase Phenylalanine Metabolism Styrene Degradation | H2O + NAD+ + phenylacetaldehyde -> 2 H+ + NADH + phenylacetate | cytosol | 1.2.1.5 | ENTMO_RS0111415 | -
Phenylacetate Coenzyme A Ligase | ATP + CoA + phenylacetate -> AMP + phenylacetyl-CoA(4-) + Diphosphate | cytosol | 6.2.1.30 | ENTMO_RS0111490 | -

Subsystem: Phenylalanine metabolism